Organism: Acinetobacter brisouii CIP 110357. Proteins placed by automatic annotation (unreviewed entries).

Member: cysteine desulfurase (EC 2.8.1.7). Genes: iscS (P255_01470, V2UQN7)
  (sulfur carrier)-H + L-cysteine = (sulfur carrier)-SH + L-alanine [RHEA:43892]

Pathway: iron-sulfur cluster biosynthesis (cofactor biosynthesis) in Acinetobacter brisouii CIP 110357.
